Virion - Herpesvirus - Biomphalaria glabrata (bloodfluke planorb)
KEGG pathway bgt03266
Organism: Biomphalaria glabrata (bloodfluke planorb) (Eukaryotes > Animals > other Protostomes > Mollusks)
The steps and any description are KEGG's general ones. This genome's genes are matched to them by orthology.
Only part of this genome's gene assignments is listed here.
Class: Genetic Information Processing > Information processing in viruses

Genes
  106059917: insulysin [K01408; EC 3.4.24.56]
  106056352: uncharacterized protein LOC106056352 [K05152]
  106070083: uncharacterized protein LOC106070083 [K06081]
  106078466: cation-independent mannose-6-phosphate receptor-like [K06564]
